IMP biosynthesis via salvage pathway in Clostridium vincentii

Class: Purine metabolism. Proteins placed by automatic annotation (unreviewed entries).

Sub-pathway: IMP from hypoxanthine
Step 1 of 1: hypoxanthine phosphoribosyltransferase (EC 2.4.2.8). Genes: hpt_2 (CLVI_31220, A0A2T0B851), hpt_1 (CLVI_05350, A0A2T0BJ33)
  GMP + diphosphate = guanine + 5-phospho-alpha-D-ribose 1-diphosphate [RHEA:25424]
  IMP + diphosphate = hypoxanthine + 5-phospho-alpha-D-ribose 1-diphosphate [RHEA:17973]
